Lipopolysaccharide Biosynthesis / Recycling in Mycobacterium parmense DSM 44553
Subsystem of EMBL GEMs Mycobacterium parmense DSM 44553, a genome-scale metabolic model of Mycobacterium parmense DSM 44553. It holds 4 reactions.
The model file names no subsystems; reactions are grouped by the subsystem or pathway that their identifiers have in BiGG, VMH, KEGG or MetaCyc, so a group may be only a fragment of its pathway.

- Undecaprenyl phosphate + UDPgalactose => UMP + Undecaprenyl-diphosphate-galactose in the cytosol. Galactosyltransferase LPS O antigen biosynthesis, no gene assigned.
- DTDP-L-rhamnose + Undecaprenyl-diphosphate-galactose => DTDP + H+ + Undecaprenyl-diphosphate-galactose-rhamnose in the cytosol. Rhamnosyl transferase LPS O antigen biosynthesis, no gene assigned.
- GDP-D-mannose + Undecaprenyl-diphosphate-galactose-rhamnose => GDP + H+ + Undecaprenyl-diphosphate-galactose-rhamnose-mannose in the cytosol. Mannosyl transferase LPS O antigen biosynthesis, no gene assigned.
- Undecaprenyl-diphosphate-galactose-rhamnose-mannose + CDP-abequose => CDP + H+ + Undecaprenyl diphosphate galactose-rhamnose-mannose-abequose in the cytosol. Abequosyl transferase LPS O antigen biosynthesis, no gene assigned.